cokagem C.okamuranus carotenoid curated: tRNA methylation (yeast)
Organism: Cladosiphon okamuranus
14 reactions and 14 genes.

- a cytosine34 in tRNA precursor + S-adenosyl-L-methionine -> S-adenosyl-L-homocysteine + H+ + a 5 methylcytosine34 in tRNA precursor in the cytosol. tRNA (cytosine34-C5)-methyltransferase, encoded by g16395.t1.
- a cytosine40 in tRNA precursor + S-adenosyl-L-methionine -> S-adenosyl-L-homocysteine + a 5 methylcytosine40 in tRNA precursor + H+ in the cytosol. tRNA cytosine40-C5)-methyltransferase, encoded by g16395.t1.
- a cytosine48 in tRNA + S-adenosyl-L-methionine -> H+ + a 5-methylcytosine48 in tRNA + S-adenosyl-L-homocysteine in the cytosol. tRNA cytosine48-C5)-methyltransferase, encoded by g16395.t1.
- a cytosine49 in tRNA + S-adenosyl-L-methionine -> a 5-methylcytosine49 in tRNA + S-adenosyl-L-homocysteine + H+ in the cytosol. tRNA cytosine49-C5)-methyltransferase, encoded by g16395.t1.
- a guanosine34 in tRNA + S-adenosyl-L-methionine -> S-adenosyl-L-homocysteine + a 2'-O-methylguanosine34 in tRNA + H+ in the cytosol. tRNA (cytidine32/guanosine34-2'-O)-methyltransferase, encoded by g10701.t1.
- S-adenosyl-L-methionine + a guanine10 in tRNA -> an N2-methylguanine10 in tRNA + S-adenosyl-L-homocysteine + H+ in the cytosol. tRNA (guanine10-N2)-monomethyltransferase, encoded by (g8882.t1) or (g11144.t1).
- S-adenosyl-L-methionine + a guanine26 in tRNA -> S-adenosyl-L-homocysteine + H+ + an N2-methylguanine26 in tRNA in the cytosol. tRNA (guanine26-N2)-methyltransferase, encoded by (g13207.t1) or (g12179.t1) or (g18019.t1).
- an N2-methylguanine26 in tRNA + S-adenosyl-L-methionine -> an N2dimethylguanine26 in tRNA + H+ + S-adenosyl-L-homocysteine in the cytosol. tRNA (N2-methylguanine26-N2)-methyltransferase, encoded by (g13207.t1) or (g12179.t1) or (g18019.t1).
- S-adenosyl-L-methionine + a carboxymethyluridine34 in tRNA -> S-adenosyl-L-homocysteine + a 5-(2-methoxy-2-oxoethyl)uridine34 in tRNA in the cytosol. tRNA (carboxymethyluridine34-5-O)-methyltransferase, encoded by (g18386.t1) or (g18386.t2) or (g4374.t1).
- S-adenosyl-L-methionine + an adenine58 in tRNA -> S-adenosyl-L-homocysteine + an N1-methyladenine58 in tRNA + H+ in the cytosol. tRNA (adenine58-N1)-methyltransferase, encoded by g8279.t1.
- S-adenosyl-L-methionine + a cytidine4 in tRNAPro -> S-adenosyl-L-homocysteine + a 2'-O-methylcytidine4 in tRNAPro + H+ in the cytosol. cytidine4 in tRNAPro 2'-O-methyltransferase, encoded by (g18689.t2) or (g18689.t1).
- S-adenosyl-L-methionine + a cytidine4 in tRNAGly -> S-adenosyl-L-homocysteine + a 2'-O-methylcytidine4 in tRNAGly(GCC) + H+ in the cytosol. cytidine4 in tRNAGly(GCC) 2'-O-methyltransferase, encoded by (g18689.t2) or (g18689.t1).
- S-adenosyl-L-methionine + an adenosine4 in tRNAHis -> S-adenosyl-L-homocysteine + a 2'-O-methyladenosine4 in tRNAHis + H+ in the cytosol. adenosine4 in tRNAHis 2'-O-methyltransferase, encoded by (g18689.t2) or (g18689.t1).
- S-adenosyl-L-methionine + guanine37 in tRNAPhe -> an N1-methylguanine37 in tRNAPhe + S-adenosyl-L-homocysteine + H+ in the cytosol. tRNA (guanine37-N1)-methyltransferase, encoded by g18711.t1.

Genes: g16395.t1, g10701.t1, g8882.t1, g11144.t1, g13207.t1, g12179.t1, g18019.t1, g18386.t1, g18386.t2, g4374.t1, g8279.t1, g18689.t2, g18689.t1, g18711.t1